# Nitrogen metabolism - Siccibacter colletis
KEGG pathway scol00910
Organism: Siccibacter colletis (Prokaryotes > Bacteria > Enterobacteria > Siccibacter)
Genes are placed on KEGG's reference pathway by orthology. The organism may not use every step.
Class: Metabolism > Energy metabolism

[Assimilatory nitrate reduction, nitrate => ammonia (module M00531, complete in this genome)]
(1) Nitrate <=> Nitrite. Nitrite + Acceptor + H2O <=> Nitrate + Reduced acceptor (R00798, EC 1.7.99.-). Catalysed by nitrate reductase / nitrite oxidoreductase, alpha subunit: KFZ77_10910; nitrate reductase / nitrite oxidoreductase, beta subunit: narH (KFZ77_10905); assimilatory nitrate reductase catalytic subunit: KFZ77_10940; nitrate reductase gamma subunit: narI (KFZ77_10895).
(2) Nitrite => Ammonia. Ammonia + 3 NAD+ + 2 H2O <=> Nitrite + 3 NADH + 3 H+ (R00787, EC 1.7.1.15, 1.7.1.4). Catalysed by nitrite reductase [NAD(P)H]: nirB (KFZ77_10945); nitrite reductase (NADH) large subunit: nirB (KFZ77_01505); nitrite reductase (NADH) small subunit: nirD (KFZ77_01500). Alternatively: Ammonia + 3 NADP+ + 2 H2O <=> Nitrite + 3 NADPH + 3 H+ (R00789, EC 1.7.1.4). Catalysed by nitrite reductase [NAD(P)H]: nirB.

[Further reactions]
  Nitrate => Nitrite. Nitrate + Hydroquinone <=> Nitrite + Quinone + H2O (R09497, EC 1.7.5.1). Catalysed by nitrate reductase / nitrite oxidoreductase, alpha subunit: KFZ77_10910; nitrate reductase / nitrite oxidoreductase, beta subunit: narH; nitrate reductase gamma subunit: narI.
  Ammonia => L-Glutamine. ATP + L-Glutamate + Ammonia <=> ADP + Orthophosphate + L-Glutamine (R00253, EC 6.3.1.2). Catalysed by glutamine synthetase: glnA (KFZ77_18640).
  L-Glutamate <=> Ammonia. L-Glutamate + NADP+ + H2O <=> 2-Oxoglutarate + Ammonia + NADPH + H+ (R00248, EC 1.4.1.13). Catalysed by glutamate synthase (NADPH) large chain: gltB (KFZ77_02155); glutamate synthase (NADPH) small chain: KFZ77_02150.
  L-Glutamine => L-Glutamate. 2 L-Glutamate + NADP+ <=> L-Glutamine + 2-Oxoglutarate + NADPH + H+ (R00114, EC 1.4.1.13). Catalysed by glutamate synthase (NADPH) large chain: gltB; glutamate synthase (NADPH) small chain: KFZ77_02150.
  CO2 => HCO3-. HCO3- + H+ <=> CO2 + H2O (R10092, EC 4.2.1.1). Catalysed by carbonic anhydrase: KFZ77_01040, can (KFZ77_03690); carbonic anhydrase: KFZ77_01970.
  Hydroxylamine => Ammonia. Ammonia + NAD+ + H2O <=> Hydroxylamine + NADH + H+ (R00143, EC 1.7.99.1). Catalysed by hydroxylamine reductase: hcp (KFZ77_06460).

[Other genes on the map]
  KFZ77_10915: NarK family nitrate/nitrite MFS transporter [K02575]
  KFZ77_10960: ABC transporter substrate-binding protein [K15576]
  ntrB (KFZ77_10955): nitrate ABC transporter permease [K15577]
  KFZ77_10950: ABC transporter ATP-binding protein [K15578; EC 7.3.2.4]

[Modules complete in this genome]
  Assimilatory nitrate reduction, nitrate => ammonia (M00531)
  Dissimilatory nitrate reduction, nitrate => ammonia (M00530)
